Fatty acid biosynthesis in Echinicola soli

Class: Lipid metabolism. Proteins placed by automatic annotation (unreviewed entries).

Member: beta-ketoacyl-[acyl-carrier-protein] synthase III (EC 2.3.1.180). Genes: fabH (FKX85_00930, A0A514CCY8), fabH (FKX85_18270, A0A514CM22)
  malonyl-[ACP] + acetyl-CoA + H(+) = 3-oxobutanoyl-[ACP] + CO2 + CoA [RHEA:12080]
Member: 3-oxoacyl-[acyl-carrier-protein] reductase (EC 1.1.1.100). Genes: fabG (FKX85_21030, A0A514CNM2)
  a (3R)-hydroxyacyl-[ACP] + NADP(+) = a 3-oxoacyl-[ACP] + NADPH + H(+) [RHEA:17397]
Member: beta-ketoacyl-[acyl-carrier-protein] synthase I (EC 2.3.1.41); beta-ketoacyl-[acyl-carrier-protein] synthase II (EC 2.3.1.179). Genes: fabF (FKX85_01980, A0A514CDI4), fabF (FKX85_10915, A0A514CI67)
  a fatty acyl-[ACP] + malonyl-[ACP] + H(+) = a 3-oxoacyl-[ACP] + holo-[ACP] + CO2 [RHEA:22836]
  (9Z)-hexadecenoyl-[ACP] + malonyl-[ACP] + H(+) = 3-oxo-(11Z)-octadecenoyl-[ACP] + holo-[ACP] + CO2 [RHEA:55040]
Other members. Genes: accB (FKX85_00940, A0A514CCY9), acpP (FKX85_10920, A0A514CI80)
